# Nucleotide metabolism > purines > extracellular ATP

Organism: Elaeis guineensis
Source: MapMan bin assignment (PLAZA 5.0)

Nucleotide metabolism > purines > extracellular ATP > ATP exporter (ANT1) (1):
- p5.00_sc00018_p0187

Nucleotide metabolism > purines > extracellular ATP > apyrase (APY) (3):
- p5.00_sc00003_p0413
- p5.00_sc00049_p0005
- p5.00_sc00054_p0127

Nucleotide metabolism > purines > extracellular ATP > adenosine proton symporter (ENT3) (2):
- p5.00_sc00154_p0007
- p5.00_sc00214_p0014

Nucleotide metabolism > purines > extracellular ATP > nucleoside hydrolase (NSH3) (4):
- p5.00_sc00040_p0045
- p5.00_sc00212_p0002
- p5.00_sc00212_p0003
- p5.00_sc00212_p0004

Nucleotide metabolism > purines > extracellular ATP > adenine uptake transporter (AZG) (3):
- p5.00_sc00002_p0500
- p5.00_sc00006_p0003
- p5.00_sc00033_p0108

Identifier: 6.1.6
Parent bin: Nucleotide metabolism > purines
Child terms with annotated genes: Nucleotide metabolism > purines > extracellular ATP > ATP exporter (ANT1) (1); Nucleotide metabolism > purines > extracellular ATP > apyrase (APY) (3); Nucleotide metabolism > purines > extracellular ATP > adenosine proton symporter (ENT3) (2); Nucleotide metabolism > purines > extracellular ATP > nucleoside hydrolase (NSH3) (4); Nucleotide metabolism > purines > extracellular ATP > adenine uptake transporter (AZG) (3)
